Organism: Nodularia spumigena UHCC 0039, genome GCF_003054475.1 (Cyanobacteriota); 10 of 12 orthologous groups of one pathway present.

- ArgA, N-acetylglutamate synthase (COG1246; EC 2.3.1.1): BMF81_RS12945 (WP_006195015.1, 162 aa), BMF81_RS19630 (WP_107806786.1, 157 aa), BMF81_RS23855 (WP_234419884.1, 171 aa)
  L-glutamate + acetyl-CoA = N-acetyl-L-glutamate + CoA + H(+)
- ArgJ, Glutamate N-acetyltransferase (ornithine transacetylase) (COG1364; EC 2.3.1.1;EC 2.3.1.35): BMF81_RS07270 (WP_017803951.1, 430 aa)
  L-glutamate + acetyl-CoA = N-acetyl-L-glutamate + CoA + H(+); N(2)-acetyl-L-ornithine + L-glutamate = N-acetyl-L-glutamate + L-ornithine
- ArgB, N-acetylglutamate kinase (COG0548; EC 2.7.2.8): BMF81_RS15900 (WP_173403246.1, 297 aa)
  N-acetyl-L-glutamate + ATP = N-acetyl-L-glutamyl 5-phosphate + ADP
- ArgC, N-acetyl-gamma-glutamylphosphate reductase (COG0002; EC 1.2.1.38): BMF81_RS05320 (WP_006195827.1, 352 aa)
  N-acetyl-L-glutamate 5-semialdehyde + phosphate + NADP(+) = N-acetyl-L-glutamyl 5-phosphate + NADPH + H(+)
- ArgD, Acetylornithine aminotransferase (COG4992; EC 2.6.1.11;EC 2.6.1.17): BMF81_RS13610 (WP_107807012.1, 427 aa)
  N(2)-acetyl-L-ornithine + 2-oxoglutarate = N-acetyl-L-glutamate 5-semialdehyde + L-glutamate; N-succinyl-(2S,6S)-2,6-diaminopimelate + 2-oxoglutarate = (S)-2-succinylamino-6-oxoheptanedioate + L-glutamate
- CarA, Carbamoylphosphate synthase small subunit (COG0505; EC 6.3.5.5): BMF81_RS20065 (WP_006196881.1, 380 aa)
  hydrogencarbonate + L-glutamine + 2 ATP + H2O = carbamoyl phosphate + L-glutamate + 2 ADP + phosphate + 2 H(+)
- CarB, Carbamoylphosphate synthase large subunit (COG0458; EC 6.3.5.5): BMF81_RS10635 (WP_107806301.1, 1088 aa)
  hydrogencarbonate + L-glutamine + 2 ATP + H2O = carbamoyl phosphate + L-glutamate + 2 ADP + phosphate + 2 H(+)
- ArgF, Ornithine carbamoyltransferase (COG0078; EC 2.1.3.3): BMF81_RS15995 (WP_006195408.1, 310 aa)
  carbamoyl phosphate + L-ornithine = L-citrulline + phosphate + H(+)
- ArgG, Argininosuccinate synthase (COG0137; EC 6.3.4.5): BMF81_RS06325 (WP_006196823.1, 400 aa)
  L-citrulline + L-aspartate + ATP = 2-(N(omega)-L-arginino)succinate + AMP + diphosphate + H(+)
- ArgH, Argininosuccinate lyase (COG0165; EC 4.3.2.1): BMF81_RS10755 (WP_107806308.1, 461 aa)
  2-(N(omega)-L-arginino)succinate = fumarate + L-arginine
Not found in this genome: ArgD (COG0160), ArgE (COG0624)

Pathway or system: Arginine biosynthesis.
